AGORA2 Campylobacter coli YH501: Tyrosine metabolism
Organism: Campylobacter coli YH501
3 reactions and 4 genes.

1. prephenate dehydrogenase (PPND), EC 1.3.1.12
   Nicotinamide adenine dinucleotide + Prephenate → 3-(4-hydroxyphenyl)pyruvate + Carbon dioxide + Nicotinamide adenine dinucleotide - reduced  (cytosol)
   Genes: Campylobacter_coli_YH501__.RAST.CDS.1643

2. Tyrosine Transaminase (TYRTA), EC 2.6.1.1, 2.6.1.5, 2.6.1.57, 2.6.1.9
   2-Oxoglutarate + L-tyrosine ⇌ 3-(4-hydroxyphenyl)pyruvate + L-glutamate  (cytosol)
   Genes: (Campylobacter_coli_YH501__.RAST.CDS.1038 or Campylobacter_coli_YH501__.RAST.CDS.1575) or (Campylobacter_coli_YH501__.RAST.CDS.1443 and Campylobacter_coli_YH501__.RAST.CDS.1443)

3. PrephenateNADP+ oxidoreductase(decarboxylating) (PPND2), EC 1.3.1.13
   Nicotinamide adenine dinucleotide phosphate + Prephenate → 3-(4-hydroxyphenyl)pyruvate + Carbon dioxide + Nicotinamide adenine dinucleotide phosphate - reduced  (cytosol)
   Genes: Campylobacter_coli_YH501__.RAST.CDS.1643